A KEGG organism pathway
Organism: Candidatus Ponderosibacter sp. Uisw_141_02 (Prokaryotes > Bacteria > Alphaproteobacteria > Ponderosibacter)
Projected from a reference pathway through KEGG orthologs, so not all of it need apply to this organism.
Only part of this genome's gene assignments is listed here.

Reactions
* Pyruvate + Thiamin diphosphate => 2-(alpha-Hydroxyethyl)thiamine diphosphate. Pyruvate + Thiamin diphosphate <=> 2-(alpha-Hydroxyethyl)thiamine diphosphate + CO2 (R00014, EC 1.2.4.1). Catalysed by pyruvate dehydrogenase E1 component subunit alpha: pdhA (ABXT40_05025); pyruvate dehydrogenase E1 component: ABXT40_01815.
* 2-(alpha-Hydroxyethyl)thiamine diphosphate + Enzyme N6-(lipoyl)lysine <=> [Dihydrolipoyllysine-residue acetyltransferase] S-acetyldihydrolipoyllysine + Thiamin diphosphate (R03270, EC 1.2.4.1). Catalysed by pyruvate dehydrogenase E1 component subunit alpha: pdhA; pyruvate dehydrogenase E1 component: ABXT40_01815.
* Enzyme N6-(dihydrolipoyl)lysine <=> Enzyme N6-(lipoyl)lysine. Enzyme N6-(dihydrolipoyl)lysine + NAD+ <=> Enzyme N6-(lipoyl)lysine + NADH + H+ (R07618, EC 1.8.1.4). Catalysed by dihydrolipoyl dehydrogenase: lpdA (ABXT40_05040), lpdA (ABXT40_10985).
* Pyruvate <=> Phosphoenolpyruvate. ATP + Pyruvate + Orthophosphate <=> AMP + Phosphoenolpyruvate + Diphosphate (R00206, EC 2.7.9.1). Catalysed by pyruvate, orthophosphate dikinase: ppdK (ABXT40_02745).
* Oxaloacetate <=> (S)-Malate. (S)-Malate + NAD+ <=> Oxaloacetate + NADH + H+ (R00342, EC 1.1.1.37). Catalysed by malate dehydrogenase: mdh (ABXT40_11000).
* Phosphoenolpyruvate => Pyruvate. ATP + Pyruvate <=> ADP + Phosphoenolpyruvate (R00200, EC 2.7.1.40). Catalysed by pyruvate kinase: pyk (ABXT40_00630).
* Acetate <=> Acetyl adenylate. ATP + Acetate <=> Diphosphate + Acetyl adenylate (R00316, EC 6.2.1.1). Catalysed by acetyl-CoA synthetase: acs (ABXT40_10770).
* Acetyl adenylate <=> Acetyl-CoA. Acetyl adenylate + CoA <=> AMP + Acetyl-CoA (R00236, EC 6.2.1.1). Catalysed by acetyl-CoA synthetase: acs.
* Acetyl-CoA => Acetoacetyl-CoA. 2 Acetyl-CoA <=> CoA + Acetoacetyl-CoA (R00238, EC 2.3.1.9). Catalysed by acetyl-CoA C-acetyltransferase: bktB (ABXT40_10090).
* Acetyl-CoA => Malonyl-CoA. ATP + Acetyl-CoA + HCO3- <=> ADP + Orthophosphate + Malonyl-CoA (R00742, EC 6.4.1.2). Catalysed by acetyl-CoA carboxylase, biotin carboxylase subunit: accC (ABXT40_08525); acetyl-CoA carboxylase carboxyl transferase subunit beta: accD (ABXT40_09230); acetyl-CoA carboxylase biotin carboxyl carrier protein: accB (ABXT40_08520).
* Acetyl-CoA => alpha-Isopropylmalate. alpha-Isopropylmalate + CoA <=> Acetyl-CoA + 3-Methyl-2-oxobutanoic acid + H2O (R01213, EC 2.3.3.13). Catalysed by 2-isopropylmalate synthase: leuA (ABXT40_01765), cimA (ABXT40_06940).
* Oxaloacetate <=> Phosphoenolpyruvate. ATP + Oxaloacetate <=> ADP + Phosphoenolpyruvate + CO2 (R00341, EC 4.1.1.49). Catalysed by phosphoenolpyruvate carboxykinase (ATP): pckA (ABXT40_00875).
* Phosphoenolpyruvate => Pyruvate. Nucleoside triphosphate + Pyruvate <=> NDP + Phosphoenolpyruvate (R02320, EC 2.7.1.40). Catalysed by pyruvate kinase: pyk.
* (R)-S-Lactoylglutathione => (R)-Lactate. (R)-S-Lactoylglutathione + H2O <=> Glutathione + (R)-Lactate (R01736, EC 3.1.2.6). Catalysed by hydroxyacylglutathione hydrolase: gloB (ABXT40_08955).

This pathway is Pyruvate metabolism - Candidatus Ponderosibacter sp. Uisw_141_02.
KEGG pathway pond00620
Class: Metabolism > Carbohydrate metabolism
